Organism: Sinomonas atrocyanea. Proteins placed by automatic annotation (unreviewed entries).

Sub-pathway: (S)-lactate from pyruvate
Step 1 of 1: L-lactate dehydrogenase (EC 1.1.1.27). Genes: ldh (SA2016_3228, A0A127A4R3)
  (S)-lactate + NAD(+) = pyruvate + NADH + H(+) [RHEA:23444]

Pathway: pyruvate fermentation to lactate (fermentation) in Sinomonas atrocyanea.
